Glycerophospholipid metabolism - Thiobacillus sedimenti
KEGG pathway tsw00564
Organism: Thiobacillus sedimenti (Prokaryotes > Bacteria > Betaproteobacteria > Thiobacillus)
The steps and any description are KEGG's general ones. This genome's genes are matched to them by orthology.
Only part of this genome's gene assignments is listed here.
Class: Metabolism > Lipid metabolism

## Reactions
  CDP-diacylglycerol => Phosphatidylserine. CDP-diacylglycerol + L-Serine <=> CMP + Phosphatidylserine (R01800, EC 2.7.8.8). Catalysed by CDP-diacylglycerol---serine O-phosphatidyltransferase: pssA (VA613_10925).
  1,2-Diacyl-sn-glycerol => Phosphatidate. ATP + 1,2-Diacyl-sn-glycerol <=> ADP + Phosphatidate (R02240, EC 2.7.1.107). Catalysed by diacylglycerol kinase (ATP): VA613_01040.
  sn-Glycerol 3-phosphate => 1-Acyl-sn-glycerol 3-phosphate. Acyl phosphate + sn-Glycerol 3-phosphate <=> 1-Acyl-sn-glycerol 3-phosphate + Orthophosphate (R12241, EC 2.3.1.275). Catalysed by acyl phosphate:glycerol-3-phosphate acyltransferase: plsY (VA613_12685).
  CDP-diacylglycerol => Phosphatidylglycerophosphate. CDP-diacylglycerol + sn-Glycerol 3-phosphate <=> CMP + Phosphatidylglycerophosphate (R01801, EC 2.7.8.5). Catalysed by CDP-diacylglycerol---glycerol-3-phosphate 3-phosphatidyltransferase: pgsA (VA613_03895).
  Phosphatidylglycerol => Cardiolipin. 2 Phosphatidylglycerol <=> Cardiolipin + Glycerol (R07390, EC 2.7.8.-). Catalysed by cardiolipin synthase A/B: clsB (VA613_02540).

## Modules complete in this genome
  Phosphatidylethanolamine (PE) biosynthesis, PA => PS => PE (M00093)
